# Propanoate metabolism - Caldithrix abyssi
KEGG pathway caby00640
Organism: Caldithrix abyssi (Prokaryotes > Bacteria > Calditrichota > Caldithrix)
Genes are placed on KEGG's reference pathway by orthology. The organism may not use every step.
Class: Metabolism > Carbohydrate metabolism

[Propanoyl-CoA metabolism, propanoyl-CoA => succinyl-CoA (module M00741, partly present)]
1. Propanoyl-CoA => (S)-Methylmalonyl-CoA. ATP + Propanoyl-CoA + HCO3- <=> ADP + Orthophosphate + (S)-Methylmalonyl-CoA (R01859, EC 6.4.1.3). Catalysed by propionyl-CoA carboxylase beta subunit: Cabys_1887.
2. (S)-Methylmalonyl-CoA <=> (R)-Methylmalonyl-CoA. (R)-Methylmalonyl-CoA <=> (S)-Methylmalonyl-CoA (R02765, EC 5.1.99.1). Catalysed by methylmalonyl-CoA/ethylmalonyl-CoA epimerase: Cabys_110.
3. (R)-Methylmalonyl-CoA <=> Succinyl-CoA (R00833, EC 5.4.99.2). Catalysed by methylmalonyl-CoA mutase, N-terminal domain: Cabys_107, Cabys_1883; methylmalonyl-CoA mutase, C-terminal domain: Cabys_108, Cabys_1884.

[Further reactions]
  Propenoyl-CoA <=> 3-Hydroxypropionyl-CoA. 3-Hydroxypropionyl-CoA <=> Propenoyl-CoA + H2O (R03045, EC 4.2.1.17). Catalysed by 3-hydroxyacyl-CoA dehydrogenase / enoyl-CoA hydratase / 3-hydroxybutyryl-CoA epimerase: Cabys_292.
  2-Methylcitrate => (Z)-But-2-ene-1,2,3-tricarboxylate. 2-Methylcitrate <=> (Z)-But-2-ene-1,2,3-tricarboxylate + H2O (R04424, EC 4.2.1.79). Catalysed by 2-methylcitrate dehydratase: Cabys_3905.
  Propanoyl-CoA <=> Propionyladenylate. Propionyladenylate + CoA <=> AMP + Propanoyl-CoA (R00926, EC 6.2.1.1). Catalysed by acetyl-CoA synthetase: acsA (Cabys_302).
  Propionyladenylate <=> Propanoate. ATP + Propanoate <=> Diphosphate + Propionyladenylate (R01354, EC 6.2.1.1). Catalysed by acetyl-CoA synthetase: acsA.
  Propanoate <=> Propanoyl-CoA. ATP + Propanoate + CoA <=> ADP + Orthophosphate + Propanoyl-CoA (R00920, EC 6.2.1.13). Catalysed by acetate---CoA ligase (ADP-forming): Cabys_1346.
  Propanoyl phosphate <=> Propanoyl-CoA. Propanoyl-CoA + Orthophosphate <=> Propanoyl phosphate + CoA (R00921, EC 2.3.1.8). Catalysed by phosphate acetyltransferase: Cabys_20.
  Thiamin diphosphate + 2-Oxobutanoate => 2-(alpha-Hydroxypropyl)thiamine diphosphate. 2-Oxobutanoate + Thiamin diphosphate <=> 2-(alpha-Hydroxypropyl)thiamine diphosphate + CO2 (R10996, EC 1.2.4.4). Catalysed by 2-oxoisovalerate dehydrogenase E1 component: Cabys_3508.
  2-(alpha-Hydroxypropyl)thiamine diphosphate + Enzyme N6-(lipoyl)lysine <=> Enzyme N6-(S-propyldihydrolipoyl)lysine + Thiamin diphosphate (R10997, EC 1.2.4.4). Catalysed by 2-oxoisovalerate dehydrogenase E1 component: Cabys_3508.
  Enzyme N6-(dihydrolipoyl)lysine => Enzyme N6-(lipoyl)lysine. Enzyme N6-(dihydrolipoyl)lysine + NAD+ <=> Enzyme N6-(lipoyl)lysine + NADH + H+ (R07618, EC 1.8.1.4). Catalysed by dihydrolipoyl dehydrogenase: Cabys_78, Cabys_3799.
  Propanoate <=> Propanoyl phosphate. ATP + Propanoate <=> ADP + Propanoyl phosphate (R01353, EC 2.7.2.1). Catalysed by acetate kinase: ackA (Cabys_3462).
  Acetyl-CoA => Malonyl-CoA. ATP + Acetyl-CoA + HCO3- <=> ADP + Orthophosphate + Malonyl-CoA (R00742, EC 6.4.1.2). Catalysed by acetyl-CoA carboxylase, biotin carboxylase subunit: Cabys_2133, Cabys_990; acetyl-CoA carboxylase carboxyl transferase subunit alpha: accA (Cabys_3716); acetyl-CoA carboxylase carboxyl transferase subunit beta: accD (Cabys_199); acetyl-CoA carboxylase biotin carboxyl carrier protein: Cabys_2137.
  Succinate <=> Succinyl-CoA. ATP + Succinate + CoA <=> ADP + Orthophosphate + Succinyl-CoA (R00405, EC 6.2.1.5). Catalysed by succinyl-CoA synthetase alpha subunit: Cabys_3467; succinyl-CoA synthetase beta subunit: sucC (Cabys_3468).
  2-Hydroxybutanoic acid <=> 2-Oxobutanoate. 2-Hydroxybutanoic acid + NAD+ <=> 2-Oxobutanoate + NADH + H+ (R01000, EC 1.1.1.27). Catalysed by L-lactate dehydrogenase: Cabys_704.
  Glycerone phosphate => Methylglyoxal. Glycerone phosphate <=> Methylglyoxal + Orthophosphate (R01016, EC 4.2.3.3). Catalysed by methylglyoxal synthase: mgsA (Cabys_85).
  Hydroxyacetone => Propane-1,2-diol. Propane-1,2-diol + NAD+ <=> Hydroxyacetone + NADH + H+ (R10717, EC 1.1.1.6). Catalysed by glycerol dehydrogenase: Cabys_568.
  (S)-Lactaldehyde <=> Methylglyoxal. (S)-Lactaldehyde + NAD+ <=> Methylglyoxal + NADH + H+ (R10715, EC 1.1.1.6). Catalysed by glycerol dehydrogenase: Cabys_568.

[Compounds on the reference map, across all species]
Acetyl-CoA; Succinate; Thiamin diphosphate; Malonyl-CoA; Succinyl-CoA; beta-Alanine; Propanoyl-CoA; 2-Oxobutanoate; Glycerone phosphate; Propanoate; (S)-Lactate; 3-Oxopropanoate; (S)-Lactaldehyde; Propanal; Acrylic acid; Methylglyoxal; Propane-1,2-diol; (S)-Methylmalonyl-CoA; Propynoate; Lactoyl-CoA; Propenoyl-CoA; 3-Hydroxypropanoate; (R)-Methylmalonyl-CoA; Methylmalonate; 2-Methylcitrate; beta-Alanyl-CoA; Propanoyl phosphate; (Z)-But-2-ene-1,2,3-tricarboxylate; (2S,3R)-3-Hydroxybutane-1,2,3-tricarboxylate; Hydroxyacetone; 3-Hydroxypropionyl-CoA; Propane-1-ol; Propionyladenylate; 2-Hydroxybutanoic acid; 3-Oxopropionyl-CoA; (S)-Methylmalonate semialdehyde; Enzyme N6-(lipoyl)lysine; Enzyme N6-(dihydrolipoyl)lysine; 2-(alpha-Hydroxypropyl)thiamine diphosphate; Enzyme N6-(S-propyldihydrolipoyl)lysine; 2-Methyl-trans-aconitate

[Related pathways]
  Glycolysis / Gluconeogenesis; Citrate cycle (TCA cycle); Glycine, serine and threonine metabolism; Cysteine and methionine metabolism; Valine, leucine and isoleucine degradation; beta-Alanine metabolism; Pyruvate metabolism; C5-Branched dibasic acid metabolism; Pantothenate and CoA biosynthesis
